Ubiquinone and other terpenoid-quinone biosynthesis - Cellulomonas chengniuliangii
KEGG pathway cche00130
Organism: Cellulomonas chengniuliangii (Prokaryotes > Bacteria > Actinomycetota > Cellulomonas)
Projected from a reference pathway through KEGG orthologs, so not all of it need apply to this organism.
Class: Metabolism > Metabolism of cofactors and vitamins

Ubiquinone (UQ), also called coenzyme Q, and plastoquinone (PQ) are electron carriers in oxidative phosphorylation and photosynthesis, respectively. The quinoid nucleus of ubiquinone is derived from the shikimate pathway; 4-hydroxybenzoate is directly formed from chorismate in bacteria, while it can be formed from either chorismate or tyrosine in yeast. The following biosynthesis of terpenoid moiety involves reactions of prenylation, decarboxylation, and three hydroxylations alternating with three methylations. The order of these reactions are somewhat different between bacteria and yeast. Phylloquinone (vitamin K1), menaquinone (vitamin K2), and tocopherol (vitamin E) are fat-soluble vitamins. Phylloquinone is a compound present in all photosynthetic plants serving as a cofactor for photosystem I-mediated electron transport. Menaquinone is an obligatory component of the electron-transfer pathway in bacteria.

Menaquinone biosynthesis, chorismate (+ polyprenyl-PP) => menaquinol (module M00116, partly present):
Step 1: Chorismate <=> Isochorismate (R01717, EC 5.4.4.2). Catalysed by menaquinone-specific isochorismate synthase: NP064_14060.
Step 2: Isochorismate => 2-Succinyl-5-enolpyruvyl-6-hydroxy-3-cyclohexene-1-carboxylate. Isochorismate + 2-Oxoglutarate <=> 2-Succinyl-5-enolpyruvyl-6-hydroxy-3-cyclohexene-1-carboxylate + CO2 (R08165, EC 2.2.1.9). Catalysed by 2-succinyl-5-enolpyruvyl-6-hydroxy-3-cyclohexene-1-carboxylate synthase: menD (NP064_14070).
Step 3: 2-Succinyl-5-enolpyruvyl-6-hydroxy-3-cyclohexene-1-carboxylate => (1R,6R)-6-Hydroxy-2-succinylcyclohexa-2,4-diene-1-carboxylate. Reaction R08166. No gene is listed for this step.
Step 4: (1R,6R)-6-Hydroxy-2-succinylcyclohexa-2,4-diene-1-carboxylate => 2-Succinylbenzoate. 2-Succinylbenzoate + H2O <=> (1R,6R)-6-Hydroxy-2-succinylcyclohexa-2,4-diene-1-carboxylate (R04031, EC 4.2.1.113). Catalysed by o-succinylbenzoate synthase: NP064_14075.
Step 5: 2-Succinylbenzoate => 2-Succinylbenzoyl-CoA. ATP + 2-Succinylbenzoate + CoA <=> AMP + Diphosphate + 2-Succinylbenzoyl-CoA (R04030, EC 6.2.1.26). Catalysed by o-succinylbenzoate---CoA ligase: menE (NP064_14110).
Step 6: 2-Succinylbenzoyl-CoA <=> 1,4-Dihydroxy-2-naphthoyl-CoA. 2-Succinylbenzoyl-CoA <=> 1,4-Dihydroxy-2-naphthoyl-CoA + H2O (R07263, EC 4.1.3.36). Catalysed by naphthoate synthase: NP064_14090.
Step 7: 1,4-Dihydroxy-2-naphthoyl-CoA => 1,4-Dihydroxy-2-naphthoate. Reaction R07262. No gene is listed for this step.
Step 8: 1,4-Dihydroxy-2-naphthoate + all-trans-Polyprenyl diphosphate => Demethylmenaquinol. all-trans-Polyprenyl diphosphate + 1,4-Dihydroxy-2-naphthoate <=> Demethylmenaquinol + Diphosphate + CO2 (R10757, EC 2.5.1.74). Catalysed by 1,4-dihydroxy-2-naphthoate polyprenyltransferase: NP064_14115.
Step 9: Demethylmenaquinol => Menaquinol. Demethylmenaquinol + S-Adenosyl-L-methionine <=> Menaquinol + S-Adenosyl-L-homocysteine (R09736, EC 2.1.1.163). Catalysed by demethylmenaquinone methyltransferase / 2-methoxy-6-polyprenyl-1,4-benzoquinol methylase: NP064_14055.

Further reactions:
- 2-Methoxy-6-all-trans-polyprenyl-1,4-benzoquinol => 5-Methoxy-2-methyl-3-(all-trans-polyprenyl)benzene-1,4-diol. S-Adenosyl-L-methionine + 2-Methoxy-6-all-trans-polyprenyl-1,4-benzoquinol <=> S-Adenosyl-L-homocysteine + 5-Methoxy-2-methyl-3-(all-trans-polyprenyl)benzene-1,4-diol (R09737, EC 2.1.1.201). Catalysed by demethylmenaquinone methyltransferase / 2-methoxy-6-polyprenyl-1,4-benzoquinol methylase: NP064_14055.
- Phylloquinone => Phylloquinol. Phylloquinone + NADH + H+ <=> Phylloquinol + NAD+ (R03816, EC 1.6.5.2). Catalysed by NAD(P)H dehydrogenase (quinone): NP064_00255.
- Menaquinone => Menaquinol. Menaquinone + H+ + NADH <=> Menaquinol + NAD+ (R02964, EC 1.6.5.2). Catalysed by NAD(P)H dehydrogenase (quinone): NP064_00255.
- 2-Polyprenyl-6-methoxy-1,4-benzoquinone + S-Adenosyl-L-methionine <=> 2-Polyprenyl-3-methyl-6-methoxy-1,4-benzoquinone + S-Adenosyl-L-homocysteine (R08774). Catalysed by demethylmenaquinone methyltransferase / 2-methoxy-6-polyprenyl-1,4-benzoquinol methylase: NP064_14055.

Compounds on the reference map, across all species:
L-Tyrosine; 4-Hydroxybenzoate; p-Coumaroyl-CoA; Chorismate; Geranyl diphosphate; Geranylgeranyl diphosphate; Ubiquinol; trans-Cinnamate; Homogentisate; 4-Coumarate; Menaquinone; Isochorismate; 3-(4-Hydroxyphenyl)pyruvate; Phylloquinone; alpha-Tocopherol; gamma-Tocopherol; 2-Succinylbenzoate; 4-Hydroxybenzoyl-CoA; 2-Succinylbenzoyl-CoA; Phylloquinol; 1,4-Dihydroxy-2-naphthoate; (R)-3-(4-Hydroxyphenyl)lactate; 4-(beta-D-Glucosyloxy)benzoate; all-trans-Nonaprenyl diphosphate; Phytyl diphosphate; 2-Polyprenylphenol; (1R,6R)-6-Hydroxy-2-succinylcyclohexa-2,4-diene-1-carboxylate; Menaquinol; all-trans-Polyprenyl diphosphate; 4-Hydroxy-3-polyprenylbenzoate; Vitamin K1 epoxide; Spirodilactone; Geranylhydroquinone; 2-Phytyl-1,4-naphthoquinone; delta-Tocopherol; beta-Tocopherol; alpha-Tocotrienol; beta-Tocotrienol; gamma-Tocotrienol; delta-Tocotrienol; 1,4-Dihydroxy-2-naphthoyl-CoA; 2-Methyl-6-phytylquinol; 2,3-Dimethyl-5-phytylquinol; 2-Succinyl-5-enolpyruvyl-6-hydroxy-3-cyclohexene-1-carboxylate; Plastoquinol-9; Futalosine; Dehypoxanthine futalosine; Cyclic dehypoxanthine futalosine; 1,4-Dihydroxy-6-naphthoate; Shikonin; 2-Polyprenyl-6-hydroxyphenol; 2-Polyprenyl-6-methoxyphenol; 3,4-Dihydroxy-5-polyprenylbenzoate; 3-Methoxy-4-hydroxy-5-polyprenylbenzoate; 2-Methyl-6-solanyl-1,4-benzoquinol; Geranyl-hydroxybenzoate; 3''-Hydroxy-geranylhydroquinone; Deoxyshikonin; Dihydroechinofuran; Dihydroshikonofuran; Demethylmenaquinol; 2-Methoxy-6-all-trans-polyprenyl-1,4-benzoquinol; 5-Methoxy-2-methyl-3-(all-trans-polyprenyl)benzene-1,4-diol; 2,3-Epoxymenaquinone; 6-Geranylgeranyl-2-methylbenzene-1,4-diol; 6-Geranylgeranyl-2,3-dimethylbenzene-1,4-diol; 3-[(1-Carboxyvinyl)oxy]benzoate; 6-Amino-6-deoxyfutalosine; Demethylphylloquinol; 3-Demethylubiquinol; 2-Carboxy-1,4-naphthoquinone

Related pathways:
- Oxidative phosphorylation; Phenylalanine, tyrosine and tryptophan biosynthesis; Terpenoid backbone biosynthesis
